Multi-process regulation > Programmed Cell Death (PCD) system > suppressor (BON)
Spirodela polyrhiza, MapMan bin assignment (MapMan store resource 545)

Identifier: 27.2.4
Parent bin: Multi-process regulation > Programmed Cell Death (PCD) system

Genes assigned to this bin (2):
- spipo13g0022600
- spipo22g0010000
